One subsystem of EMBL GEMs Humibacter albus DSM 18994, a genome-scale metabolic model of Humibacter albus DSM 18994: 3 reactions and 2 genes.
The model file names no subsystems; reactions are grouped by the subsystem or pathway that their identifiers have in BiGG, VMH, KEGG or MetaCyc, so a group may be only a fragment of its pathway.

1. Catechol 2 3 dioxygenase, EC 1.13.11.2
   O2 + Catechol => 2-Hydroxymuconate semialdehyde  (cytosol)
   Genes: WP_022899046.1

2. 2 hydroxymuconic semi aldehyde, EC 3.7.1.9
   H2O + 2-Hydroxymuconate semialdehyde => Formate + 2 H+ + 2-Oxopent-4-enoate  (cytosol)
   Genes: WP_051143231.1

3. Toluene monooxygenase  pWW0, EC 1.14.13, 1.14.13.
   H+ + Nicotinamide adenine dinucleotide - reduced + O2 + Toluene => H2O + Nicotinamide adenine dinucleotide + Benzyl alcohol  (cytosol)

Genes: WP_022899046.1, WP_051143231.1

Subsystem: Aromatic Compounds Degradation, Toluene Pathway